Pathway: Glycerophospholipid metabolism - Encephalitozoon cuniculi
KEGG pathway ecu00564
Organism: Encephalitozoon cuniculi (Eukaryotes > Fungi > Fungi incertae sedis > Microsporidia)
The steps and any description are KEGG's general ones. This genome's genes are matched to them by orthology.
Class: Metabolism > Lipid metabolism

Phosphatidylethanolamine (PE) biosynthesis, ethanolamine => PE (module M00092, partly present):
1) Ethanolamine => Ethanolamine phosphate. Reaction R01468. No gene is listed for this step.
2) Ethanolamine phosphate => CDP-ethanolamine. CTP + Ethanolamine phosphate <=> Diphosphate + CDP-ethanolamine (R02038, EC 2.7.7.14). Catalysed by ethanolamine-phosphate cytidylyltransferase: ECU11_0870.
3) CDP-ethanolamine => Phosphatidylethanolamine. CDP-ethanolamine + 1,2-Diacyl-sn-glycerol <=> CMP + Phosphatidylethanolamine (R02057, EC 2.7.8.1). Catalysed by ethanolaminephosphotransferase: ECU11_0620.

Further reactions:
  Phosphatidate => CDP-diacylglycerol. CTP + Phosphatidate <=> Diphosphate + CDP-diacylglycerol (R01799, EC 2.7.7.41). Catalysed by phosphatidate cytidylyltransferase: ECU05_1250.
  Phosphatidylcholine => Phosphatidate. Phosphatidylcholine + H2O <=> Phosphatidate + Choline (R01310, EC 3.1.4.4). Catalysed by phospholipase D1/2: ECU11_1180.
  Phosphatidate => 1,2-Diacyl-sn-glycerol. Phosphatidate + H2O <=> 1,2-Diacyl-sn-glycerol + Orthophosphate (R02239, EC 3.1.3.4). Catalysed by phosphatidate phosphatase LPIN: ECU02_0200; diacylglycerol diphosphate phosphatase / phosphatidate phosphatase: ECU10_1440.
  1-Acyl-sn-glycero-3-phosphocholine => sn-Glycero-3-phosphocholine. 1-Acyl-sn-glycero-3-phosphocholine + H2O <=> sn-Glycero-3-phosphocholine + Fatty acid (R02746, EC 3.1.1.5). Catalysed by lysophospholipid hydrolase: ECU05_0070.
  sn-Glycero-3-phosphocholine => sn-Glycerol 3-phosphate + Choline. sn-Glycero-3-phosphocholine + H2O <=> Choline + sn-Glycerol 3-phosphate (R01030, EC 3.1.4.46). Catalysed by glycerophosphodiester phosphodiesterase: ECU01_1380.
  sn-Glycerol 3-phosphate <=> Glycerone phosphate. sn-Glycerol 3-phosphate + NAD+ <=> Glycerone phosphate + NADH + H+ (R00842, EC 1.1.1.8). Catalysed by glycerol-3-phosphate dehydrogenase (NAD+): ECU05_0270.
  sn-Glycerol 3-phosphate <=> Glycerone phosphate. sn-Glycerol 3-phosphate + FAD <=> Glycerone phosphate + FADH2 (R00848, EC 1.1.5.3). Catalysed by glycerol-3-phosphate dehydrogenase: ECU10_0870.
  2-Acyl-sn-glycero-3-phosphocholine => sn-Glycero-3-phosphocholine. 2-Acyl-sn-glycero-3-phosphocholine + H2O <=> sn-Glycero-3-phosphocholine + Fatty acid (R02747, EC 3.1.1.5). Catalysed by lysophospholipid hydrolase: ECU05_0070.
  Phosphatidylethanolamine => Phosphatidate. Phosphatidylethanolamine + H2O <=> Ethanolamine + Phosphatidate (R02051, EC 3.1.4.4). Catalysed by phospholipase D1/2: ECU11_1180.
  1-Acyl-sn-glycero-3-phosphoethanolamine => sn-Glycero-3-phosphoethanolamine. 1-Acyl-sn-glycero-3-phosphoethanolamine + H2O <=> Fatty acid + sn-Glycero-3-phosphoethanolamine (R03416, EC 3.1.1.5). Catalysed by lysophospholipid hydrolase: ECU05_0070.
  sn-Glycero-3-phosphoethanolamine => Ethanolamine + sn-Glycerol 3-phosphate. sn-Glycero-3-phosphoethanolamine + H2O <=> Ethanolamine + sn-Glycerol 3-phosphate (R01470, EC 3.1.4.46). Catalysed by glycerophosphodiester phosphodiesterase: ECU01_1380.
  2-Acyl-sn-glycero-3-phosphoethanolamine => sn-Glycero-3-phosphoethanolamine. 2-Acyl-sn-glycero-3-phosphoethanolamine + H2O <=> Fatty acid + sn-Glycero-3-phosphoethanolamine (R03417, EC 3.1.1.5). Catalysed by lysophospholipid hydrolase: ECU05_0070.
  CDP-diacylglycerol => Phosphatidylglycerophosphate. CDP-diacylglycerol + sn-Glycerol 3-phosphate <=> CMP + Phosphatidylglycerophosphate (R01801, EC 2.7.8.5). Catalysed by CDP-diacylglycerol---glycerol-3-phosphate 3-phosphatidyltransferase: ECU11_0850.
  CDP-diacylglycerol => 1-Phosphatidyl-D-myo-inositol. CDP-diacylglycerol + myo-Inositol <=> CMP + 1-Phosphatidyl-D-myo-inositol (R01802, EC 2.7.8.11). Catalysed by CDP-diacylglycerol--inositol 3-phosphatidyltransferase: ECU01_1000.
